A KEGG organism pathway
Organism: Arthrobacter woluwensis (Prokaryotes > Bacteria > Actinomycetota > Arthrobacter)
Derived from the reference map by orthology, which does not show that the pathway is active here.
Only part of this genome's gene assignments is listed here.

Genes
  G8758_13650: CCA tRNA nucleotidyltransferase [K00970; EC 2.7.7.19]
  eno (G8758_01090): enolase 1/2/3 [K01689; EC 4.2.1.11]
  dnaK (G8758_12440): molecular chaperone DnaK [K04043]
  groL (G8758_00465): chaperonin GroEL [K04077; EC 5.6.1.7]
  groL (G8758_09665): chaperonin GroEL [K04077; EC 5.6.1.7]
  ppk2 (G8758_02910): polyphosphate kinase [K22468; EC 2.7.4.34]

The pathway described above: RNA degradation - Arthrobacter woluwensis
KEGG pathway aww03018
Class: Genetic Information Processing > Folding, sorting and degradation
